Fatty Acid Metabolism in Bartonella vinsonii subsp berkhoffii str Winnie
Subsystem of EMBL GEMs Bartonella vinsonii subsp berkhoffii str Winnie, a genome-scale metabolic model of Bartonella vinsonii subsp berkhoffii str Winnie. It holds 5 reactions.
The model file names no subsystems; reactions are grouped by the subsystem or pathway that their identifiers have in BiGG, VMH, KEGG or MetaCyc, so a group may be only a fragment of its pathway.

1. Palmitoyl CoA desaturase  n C160CoA   n C161CoA, EC 1.14.19.1
   H+ + NADPH + O2 + Palmitoyl-CoA (n-C16:0CoA) => 2 H2O + Hexadecenoyl-CoA (n-C16:1CoA) + NADP+  (cytosol)

2. Stearoyl CoA desaturase  n C180CoA   n C181CoA, EC 1.14.19.1
   H+ + NADPH + O2 + Stearoyl-CoA (n-C18:0CoA) => 2 H2O + NADP+ + Octadecenoyl-CoA (n-C18:1CoA)  (cytosol)

3. FAO10
   ATP + 9 CoA + 7 FAD + 8 H2O + 8 NAD+ + Octadecenoate (n-C18:1) => 9 Acetyl-CoA + AMP + 7 FADH2 + 8 H+ + 8 NADH + Diphosphate  (cytosol)

4. FAS200
   3 H+ + Malonyl-CoA + 2 NADPH + Octadecanoate (n-C18:0) => CO2 + CoA + H2O + 2 NADP+ + Arachidic acid  (cytosol)

5. PLCD
   H2O + Phosphatidyl 1D myo inositol => 1,2-Diacyl-sn-glycerol (dihexadecanoyl, n-C16:0) + H+ + 1D-myo-Inositol 1-phosphate  (cytosol)